Starch and sucrose metabolism in Enorma shizhengliae
Subsystem of 2596942.3 (emmamglass/ProbioticsAndWomensHealth), a genome-scale metabolic model of Enorma shizhengliae. It holds 14 reactions and 26 genes.
The model file names no subsystems; reactions are grouped by the subsystem or pathway that their identifiers have in BiGG, VMH, KEGG or MetaCyc, so a group may be only a fragment of its pathway.
The model names genes by KEGG entries, such as theu:HPC62_18380. These are probably homologs, not this organism's own genes.

1. 1,4-alpha-D-Glucan:orthophosphate alpha-D-glucosyltransferase (rxn31426_c), EC 2.4.1.1
   Glucose-1-phosphate + Amylose <-> Starch + Phosphate  (cytosol)
   Genes: theu:HPC62_18380 or caer:CSV91_02815 or cgo:Corgl_1213 or cpf:CPF_1087 or rgn:RGna_08520

2. rxn11965 (rxn11965_c), EC 2.7.1.69
   TRHL + Protein N-pros-phosphohistidine <-> Trehalose 6-phosphate + Protein histidine  (cytosol)
   Genes: olo:ADJ70_03815 or cgo:Corgl_1424 or apv:Apar_0904

3. Alpha,Alpha-Trehalose-6-Phosphate Phosphoglucohydrolase (rxn15073_c), EC 3.2.1.122
   H2O + Trehalose 6-phosphate <-> ALPHA-D-GLUCOSE + 6-O-phosphonato-alpha-D-glucopyranose  (cytosol)
   Genes: erm:EYR00_11640 or cso:CLS_03020

4. Maltose-6'-phosphate 6-phosphoglucohydrolase (rxn15075_c), EC 3.2.1.122
   maltose-6-phosphate + H2O <-> 6-O-phosphonato-alpha-D-glucopyranose + ALPHA-D-GLUCOSE  (cytosol)
   Genes: erm:EYR00_11640

5. maltose glucohydrolase (rxn32595_c), EC 3.2.1.20
   Maltose + H2O <-> 2 ALPHA-D-GLUCOSE  (cytosol)
   Genes: dor:Desor_2280 or bsca:BBSC_2499

6. R06088 (rxn28256_c), EC 3.2.1.20, 3.2.1.26, 3.2.1.48
   H2O + Sucrose <-> ALPHA-D-GLUCOSE + FRUCTOSE  (cytosol)
   Genes: dor:Desor_2280 or bsca:BBSC_2499

7. Hexokinase (rxn38344_c), EC 2.7.1.1, 2.7.1.4
   FRUCTOSE + ATP <-> ADP + H+ + 6-O-phosphonato-beta-D-fructofuranose  (cytosol)
   Genes: caer:CSV91_03945

8. R06212 (rxn15604_c), EC 2.7.1.69
   Sucrose + Protein N-pros-phosphohistidine <-> 6-Phosphosucrose + Protein histidine  (cytosol)
   Genes: cpat:CLPA_c29830 or plv:ERIC2_c32680

9. Protein-N(pai)-phosphohistidine:sugar N(pai)-phosphotransferase (rxn15449_c), EC 2.7.1.69
   Maltose + Protein N-pros-phosphohistidine <-> maltose-6-phosphate + Protein histidine  (cytosol)
   Genes: cia:BEN51_08785 or caer:CSV91_06825 or cgo:Corgl_1424 or apv:Apar_0904

10. beta-D-Glucose 1-phosphate 1,6-phosphomutase (rxn01967_c), EC 5.4.2.6
   beta-D-Glucose 1-phosphate <-> beta-D-Glucose 6-phosphate  (cytosol)
   Genes: eth:CK496_02205 or hqi:H9L05_16355 or cbut:ATN24_19360 or stw:Y1U_C0364

11. D-Glucoside glucohydrolase (rxn06403_c), EC 3.2.1.21
   D-Glucoside + H2O <-> ROH + D-Glucose  (cytosol)
   Genes: noa:BKM31_32915 or now:GBF35_11770

12. Cellobiose Glucohydrolase (rxn33580_c), EC 3.2.1.21
   CELB + H2O <-> 2 beta-D-Glucose  (cytosol)
   Genes: noa:BKM31_32915 or now:GBF35_11770

13. Adenosine Diphosphate Glucose Pyrophosphorylase (rxn19776_c), EC 2.7.7.27
   ATP + Glucose-1-phosphate -> ADPglucose + PPi  (cytosol)
   Genes: caer:CSV91_02810 or cgo:Corgl_1072

14. UDP glucuronic epimerase (rxn38824_c), EC 5.1.3.6
   UDPglucuronate <-> UDPgalacturonate  (cytosol)
   Genes: deo:CAY53_10930